One subsystem of AGORA2 Bacteroides cellulosilyticus ERR1022414, a genome-scale metabolic model of Bacteroides cellulosilyticus ERR1022414, version 2.01: 12 reactions and 12 genes.

- N6-(1,2-Dicarboxyethyl)-AMP <-> AMP + Fumarate in the cytosol. adenylsuccinate lyase (EC 4.3.2.2), encoded by ERR1022414.contigs.RAST.CDS.3596. Rhea 16856; KEGG R01083; MetaNetX MNXR95493.
- (S)-2-[5-Amino-1-(5-phospho-D-ribosyl)imidazole-4-carboxamido]succinate <-> 5-Amino-1-(5-Phospho-D-ribosyl)imidazole-4-carboxamide + Fumarate in the cytosol. adenylosuccinate lyase (EC 4.3.2.2), encoded by ERR1022414.contigs.RAST.CDS.3596. MetaNetX MNXR95494.
- 10-Formyltetrahydrofolate + 5-Amino-1-(5-Phospho-D-ribosyl)imidazole-4-carboxamide <-> 5-Formamido-1-(5-phospho-D-ribosyl)imidazole-4-carboxamide + 5,6,7,8-Tetrahydrofolate in the cytosol. Phosphoribosylaminoimidazolecarboxamide Formyltransferase (EC 2.1.2.3), encoded by (ERR1022414.contigs.RAST.CDS.5922 or ERR1022414.contigs.RAST.CDS.4401) and (ERR1022414.contigs.RAST.CDS.4401 or ERR1022414.contigs.RAST.CDS.5922). Rhea 22195; KEGG R04560; MetaNetX MNXR95639.
- H2O + IMP <-> 5-Formamido-1-(5-phospho-D-ribosyl)imidazole-4-carboxamide in the cytosol. IMP Cyclohydrolase (EC 2.1.2.3, 3.5.4.10), encoded by (ERR1022414.contigs.RAST.CDS.4401 or ERR1022414.contigs.RAST.CDS.5922) and (ERR1022414.contigs.RAST.CDS.4401 or ERR1022414.contigs.RAST.CDS.5922). Rhea 18448; KEGG R01127; MetaNetX MNXR100783.
- L-glutamine + H2O + 5-Phospho-alpha-D-ribose 1-diphosphate -> L-glutamate + Diphosphate + 5-Phospho-beta-D-ribosylamine in the cytosol. Glutamine Phosphoribosyldiphosphate Amidotransferase (EC 2.4.2.14), encoded by ERR1022414.contigs.RAST.CDS.2813 or ERR1022414.contigs.RAST.CDS.1074. Rhea 14908; KEGG R01072; MetaNetX MNXR100287.
- ATP + Glycine + 5-Phospho-beta-D-ribosylamine -> ADP + N1-(5-Phospho-D-ribosyl)glycinamide + H+ + phosphate in the cytosol. phosphoribosylglycinamide synthetase (EC 6.3.4.13), encoded by ERR1022414.contigs.RAST.CDS.316. MetaNetX MNXR69784.
- 10-Formyltetrahydrofolate + N1-(5-Phospho-D-ribosyl)glycinamide -> N2-Formyl-N1-(5-phospho-D-ribosyl)glycinamide + H+ + 5,6,7,8-Tetrahydrofolate in the cytosol. phosphoribosylglycinamide formyltransferase, irreversible (EC 2.1.2.2), encoded by ERR1022414.contigs.RAST.CDS.367. MetaNetX MNXR2551.
- ATP + N2-Formyl-N1-(5-phospho-D-ribosyl)glycinamide + L-glutamine + H2O -> ADP + 2-(Formamido)-N1-(5-phospho-D-ribosyl)acetamidine + L-glutamate + H+ + phosphate in the cytosol. Phosphoribosylformylglycinamidine Synthase (EC 6.3.5.3), encoded by unknown gene and ERR1022414.contigs.RAST.CDS.4063 and ERR1022414.contigs.RAST.CDS.4063. MetaNetX MNXR103165.
- ATP + 2-(Formamido)-N1-(5-phospho-D-ribosyl)acetamidine -> ADP + 5-amino-1-(5-phospho-D-ribosyl)imidazole + 2 H+ + phosphate in the cytosol. phosphoribosylaminoimidazole synthase (EC 6.3.3.1), encoded by ERR1022414.contigs.RAST.CDS.4966. MetaNetX MNXR103157.
- 5-amino-1-(5-phospho-D-ribosyl)imidazole + ATP + Bicarbonate -> 5-amino-1-(5-phospho-D-ribosyl)imidazole-4-carboxylate + ADP + H+ + phosphate in the cytosol. Phosphoribosylaminoimidazole carboxylase (EC 4.1.1.21), encoded by unknown gene and ERR1022414.contigs.RAST.CDS.2111. MetaNetX MNXR79878.
- 5-amino-1-(5-phospho-D-ribosyl)imidazole-4-carboxylate + L-aspartate + ATP -> (S)-2-[5-Amino-1-(5-phospho-D-ribosyl)imidazole-4-carboxamido]succinate + ADP + H+ + phosphate in the cytosol. phosphoribosylaminoimidazolesuccinocarboxamide synthase (EC 6.3.2.6), encoded by ERR1022414.contigs.RAST.CDS.4863. MetaNetX MNXR103158.
- ATP + Formate + N1-(5-Phospho-D-ribosyl)glycinamide -> ADP + N2-Formyl-N1-(5-phospho-D-ribosyl)glycinamide + H+ + phosphate in the cytosol. GAR transformylase-T (EC 2.1.2.-), encoded by ERR1022414.contigs.RAST.CDS.917. MetaNetX MNXR2552.

Genes: ERR1022414.contigs.RAST.CDS.3596, ERR1022414.contigs.RAST.CDS.5922, ERR1022414.contigs.RAST.CDS.4401, ERR1022414.contigs.RAST.CDS.2111, ERR1022414.contigs.RAST.CDS.367, ERR1022414.contigs.RAST.CDS.917, ERR1022414.contigs.RAST.CDS.2813, ERR1022414.contigs.RAST.CDS.1074, ERR1022414.contigs.RAST.CDS.316, ERR1022414.contigs.RAST.CDS.4966, ERR1022414.contigs.RAST.CDS.4863, ERR1022414.contigs.RAST.CDS.4063

Subsystem: Purine synthesis